Tetrahydrofolate biosynthesis in Schizosaccharomyces cryophilus OY26

Class: Cofactor biosynthesis. Proteins placed by automatic annotation (unreviewed entries).

Sub-pathway: 4-aminobenzoate from chorismate
Step 1 of 2: aminodeoxychorismate synthase (EC 2.6.1.85). Genes: SPOG_03064 (S9W169)
  chorismate + L-glutamine = 4-amino-4-deoxychorismate + L-glutamate [RHEA:11672]

Sub-pathway: 7,8-dihydrofolate from 2-amino-4-hydroxy-6-hydroxymethyl-7,8-dihydropteridine diphosphate and 4-aminobenzoate
Step 1 of 2: dihydropteroate synthase (EC 2.5.1.15); 2-amino-4-hydroxy-6-hydroxymethyldihydropteridine diphosphokinase (EC 2.7.6.3); dihydroneopterin aldolase (EC 4.1.2.25). Genes: SPOG_04241 (S9VTE7)
  (7,8-dihydropterin-6-yl)methyl diphosphate + 4-aminobenzoate = 7,8-dihydropteroate + diphosphate [RHEA:19949]
  6-hydroxymethyl-7,8-dihydropterin + ATP = (7,8-dihydropterin-6-yl)methyl diphosphate + AMP + H(+) [RHEA:11412]
  7,8-dihydroneopterin = 6-hydroxymethyl-7,8-dihydropterin + glycolaldehyde [RHEA:10540]

Not placed at a step:
Other members. Genes: SPOG_04796 (S9W106)
